D-alanine biosynthesis in Mycobacterium fragae

Class: Amino-acid biosynthesis. Proteins placed by automatic annotation (unreviewed entries).

Sub-pathway: D-alanine from L-alanine
Step 1 of 1: alanine racemase (EC 5.1.1.1). Genes: AWC06_17820 (A0A1X1UQV6)
  L-alanine = D-alanine [RHEA:20249]
